EMBL GEMs Clostridium akagii DSM 12554: Citric Acid Cycle
Organism: Clostridium akagii DSM 12554
7 reactions and 6 genes.
The model file names no subsystems; reactions are grouped by the subsystem or pathway that their identifiers have in BiGG, VMH, KEGG or MetaCyc, so a group may be only a fragment of its pathway.

- Fumarate + H2O ⇌ L-Malate in the cytosol. Fumarase (EC 4.2.1.2), encoded by WP_026882214.1.
- L-Malate + NAD+ ⇌ H+ + NADH + Oxaloacetate in the cytosol. Malate dehydrogenase (EC 1.1.1.37), encoded by WP_026881212.1 or WP_051624305.1.
- Acetyl-CoA + H2O + Oxaloacetate → Citrate + CoA + H+ in the cytosol. Citrate synthase (EC 2.3.3.3), encoded by WP_026884656.1 or WP_035795973.1.
- Citrate ⇌ Isocitrate in the cytosol. Aconitase (EC 4.2.1.3), encoded by WP_026884135.1.
- Cis-Aconitate + H2O ⇌ Isocitrate in the cytosol. Aconitase (half-reaction B, Isocitrate hydro-lyase) (EC 4.2.1.3), encoded by WP_026884135.1.
- Citrate ⇌ Cis-Aconitate + H2O in the cytosol. Aconitase (half-reaction A, Citrate hydro-lyase) (EC 4.2.1.3), encoded by WP_026884135.1.
- ATP + CoA + Succinate ⇌ ADP + Phosphate + Succinyl-CoA in the cytosol. Succinyl-CoA synthetase (ADP-forming) (EC 6.2.1.5), no gene assigned.